Organism: Nocardioides oleivorans. Proteins placed by automatic annotation (unreviewed entries).

Sub-pathway: 2,5-dioxopentanoate from D-glucarate
Step 2 of 2: 5-dehydro-4-deoxyglucarate dehydratase (EC 4.2.1.41). Genes: kdgD (EUA93_09075, A0A4Q2RYW0)
  5-dehydro-4-deoxy-D-glucarate + H(+) = 2,5-dioxopentanoate + CO2 + H2O [RHEA:24608]

Pathway: D-glucarate degradation (carbohydrate acid metabolism) in Nocardioides oleivorans.
